MapMan bin: Plant reproduction > gametogenesis > female gametophyt > RNA helicase (MAA3)
Species: Physcomitrium patens
Database: MapMan bin assignment (MapMan store resource 542)
Identifier: 28.2.3.3
Parent bin: Plant reproduction > gametogenesis > female gametophyt

Genes assigned to this bin (1):
- pp3c6_5360v3.1
